pyridoxal 5'-phosphate salvage II (plants)

Organism: Mimulus guttatus
Source: MguttatusCyc enzyme list, placed on PMN pathways by enzyme name (computationally predicted pathway/genome database)

Reactions in order:
1. pyridoxine 5'-phosphate + H2O => pyridoxine + phosphate (EC 3.1.3.74; RXN-14181; location: periplasm (sensu Gram-negative Bacteria))
   no enzyme is linked to this step in the database
   follows step 2
2. ATP + pyridoxine => H+ + ADP + pyridoxine 5'-phosphate (EC 2.7.1.35; PNKIN-RXN)
   no enzyme is linked to this step in the database
   follows step 3, 4
3. dioxygen + pyridoxine 5'-phosphate => hydrogen peroxide + pyridoxal 5'-phosphate (EC 1.4.3.5; PNPOXI-RXN)
   enzyme: pyridoxine 5'-phosphate oxidase, encoded by Migut.I00061, Migut.N01531, Migut.I00062
   follows step 4, 5
4. H+ + NADPH + pyridoxal <=> NADP+ + pyridoxine (EC 1.1.1.65; PYRIDOXINE-4-DEHYDROGENASE-RXN)
   enzyme: pyridoxine 4-dehydrogenase, encoded by Migut.M00104, Migut.F00165, Migut.D02344
   follows step 5
5. pyridoxal + ATP => pyridoxal 5'-phosphate + H+ + ADP (EC 2.7.1.35; PYRIDOXKIN-RXN)
   enzyme: pyridoxal kinase, encoded by Migut.H00866, Migut.H00263
   follows step 9, 3
6. pyridoxamine 5'-phosphate + H2O => pyridoxamine + phosphate (EC 3.1.3.74; RXN-14046)
   no enzyme is linked to this step in the database
   follows step 8, 7
7. ATP + pyridoxamine => H+ + ADP + pyridoxamine 5'-phosphate (EC 2.7.1.35; PYRAMKIN-RXN)
   no enzyme is linked to this step in the database
   follows step 8
8. dioxygen + H2O + pyridoxamine 5'-phosphate => ammonium + hydrogen peroxide + pyridoxal 5'-phosphate (EC 1.4.3.5; PMPOXI-RXN)
   enzyme: pyridoxamine 5'-phosphate oxidase, encoded by Migut.I00061, Migut.N01531, Migut.I00062
   follows step 6
9. pyridoxal 5'-phosphate + H2O => pyridoxal + phosphate (EC 3.1.3.74; 3.1.3.74-RXN; location: periplasm (sensu Gram-negative Bacteria), cytosol)
   enzyme: pyridoxal phosphatase, encoded by Migut.L01953, Migut.L01000, Migut.J00320, Migut.G00328, Migut.F01838
   follows step 5, 3

Genes (13): Migut.I00061, Migut.N01531, Migut.I00062, Migut.M00104, Migut.F00165, Migut.D02344, Migut.H00866, Migut.H00263, Migut.L01953, Migut.L01000, Migut.J00320, Migut.G00328, Migut.F01838

Identifier: PWY-7204
Synonyms: vitamin B6 salvage (plants)
Pathway class: Vitamin B6 Biosynthesis
Evidence in the reference record: computational

Summary (from the reference record of this pathway):
Vitamin B6 is a group term for pyridoxal (PL), pyridoxine (PN), pyridoxamine (PM) and their 5'-phosphorylated derivatives pyridoxal 5'-phosphate (PLP), pyridoxine 5'-phosphate (PNP) and pyridoxamine 5'-phosphate (PMP) which are also referred to as vitamers. Plants, fungi and bacteria possess the biosynthetic capability to produce vitamin B6 via a de novo PLP biosynthesis [PMID 17822383] however auxotrophic organisms such as mammalians require the external uptake of the non-phosphorylated vitamers which are then being converted to PLP in the intracellular vitamin B6 salvage pathway [PMID 15483325]. Pyridoxal 5'-phosphate is considered the active form of vitamin B6 and is involved as essential cofactor in amino acid biosynthetic pathways [PMID 7840669] [PMID 11402193] [PMID 11344332] and a diversity of other enzymatic reactions [PMID 17512961] [PMID 19145213]. In plants, PLP is known as cofactor of various key enzymes which play a role in ethylene biosynthesis [PMID 10557240], chlorophyll and tetrapyrrole synthesis [PMID 12767809], de novo sphingolipid biosynthesis [PMID 11171191] and carbohydrate metabolism [PMID 6778873]. Moreover, vitamers have been shown to have antioxidant properties impeding the formation of reactive oxygen species (ROS) and are considered to be involved in stress response pathways [PMID 10687384] [PMID 17227548] [PMID 19903353] [PMID 19145213]. The vitamin B6 salvage pathway for plants is very similar to the bacterial variant (see pyridoxal 5'-phosphate salvage I). Three enzymes from plants catalyzing main reactions in the salvage pathway have been characterized so far. The non-phophorylated vitamers PL, PN, and PM are phosphorylated to PLP, PNP, and PMP through pyridoxal kinase(s). So far the phosphorylation of pyridoxal to pyridoxal 5'-phosphate has been demonstrated in wheat and Arabidopsis. Although not tested as substrates in these experiments it is expected that the pyridoxal kinase works likewise with pyridoxine and pyridoxamine [PMID 12244454] [PMID 15499907]. The reverse reactions catalyzed by phosphatases have been suggested based on homologues of microbial and animal genes that exist in plant genomes but no enzymes have been reported yet. The formed phosphorylated vitamers, i.e. pyridoxine 5'-phosphate and pyridoxamine 5'-phosphate are converted to pyridoxal 5'-phosphate by the catalytic action of pyridoxine/pyrimidine 5'-phosphate oxidases [PMID 17224143] [PMID 7138019]. In addition, a pyridoxal reductase from Arabidopsis has been purified that catalyzes the NADPH-dependent reduction of pyridoxal to pyridoxine [PMID 21533842]. Hence, it appears that plants, with the vitamin B6 salvage pathway, maintain pools of the various vitamers and possess the ability to generate and recycle non-phosphorylated and phosphorylated forms which upon demand generate the active vitamin B6 pyridoxal 5'-phosphate.
